# Etonogestrel Action Pathway (SMP0126525)

Organism: Homo sapiens
Category: Metabolite Pathway / Drug Action

## Description
Etonogestrel is a synthetic metabolite of progestin desosgestrel. This drug is a long-acting progestin contraceptive used mostly in intradermal implants that are releasing 40 mcg/day of the drug for 3 years. Etonogestrel binds strongly to the progesterone receptor in the mammary gland, the hypothalamus, and the pituitary. By those binding, this drug reduces the secretion of GnRH from the hypothalamus, resulting in the decrease of the synthesis of certain proteins. Among others, the rate of synthesis of the luteinizing hormone (LH) is decreased. The luteinizing hormone is one of the most important reproductive hormones for ovulation, its surge provokes the release of the eff. This drug also increases the viscosity of the cervical mucus. This blocks the passage of spermatozoa and alters the lining of the uterus to prevent the implantation of a fertilized egg in the endometrium.

## Proteins
Lutropin subunit beta (LHB, P01229); KiSS-1 receptor (KISS1R, Q969F8); Gonadotropin-releasing hormone receptor (GNRHR, P30968); Early growth response protein 1 (EGR1, P18146); Cyclic AMP-dependent transcription factor ATF-3 (ATF3, P18847); Splicing factor 1 (SF1, Q15637); Follitropin subunit beta (FSHB, P01225); Glycoprotein hormones alpha chain (CGA, P01215); Catenin beta-1 (CTNNB1, P35222); Proto-oncogene c-Fos (FOS, P01100); Transcription factor AP-1 (JUN, P05412); Lutropin-choriogonadotropic hormone receptor (LHCGR, P22888); Follicle-stimulating hormone receptor (FSHR, P23945); Guanine nucleotide-binding protein G(s) subunit alpha isoforms short (GNAS, P63092); Guanine nucleotide-binding protein G(I)/G(S)/G(O) subunit gamma-12 (GNG12, Q9UBI6); Guanine nucleotide-binding protein G(i) subunit alpha-1 (GNAI1, P63096); Guanine nucleotide-binding protein G(I)/G(S)/G(T) subunit beta-1 (GNB1, P62873); Adenylate cyclase type 1 (ADCY1, Q08828); cAMP-dependent protein kinase catalytic subunit alpha (PRKACA, P17612); cAMP-dependent protein kinase catalytic subunit gamma (PRKACG, P22612); cAMP-dependent protein kinase catalytic subunit beta (PRKACB, P22694); Steroidogenic acute regulatory protein, mitochondrial (STAR, P49675); Membrane-associated progesterone receptor component 1 (PGRMC1, O00264); Transcription factor Sp1 (SP1, P08047); Testosterone 17-beta-dehydrogenase 3 (HSD17B3, P37058); Estradiol 17-beta-dehydrogenase 1 (HSD17B1, P14061); Cytochrome P450 1B1 (CYP1B1, Q16678); Cytochrome P450 1A1 (CYP1A1, P04798); Steroid 17-alpha-hydroxylase/17,20 lyase (CYP17A1, P05093); ATP-sensitive inward rectifier potassium channel 12 (KCNJ12, Q14500); Phospholipase B

## Genes in the diagram
GNRH1, KISS1, PLB1

## Compounds and other labels in the diagram
1,2-Diacyl-sn-glycerol (dioctadecanoyl, n-C18:0); 17-Hydroxyprogesterone; 17a-Hydroxypregnenolone; 2-Hydroxyestradiol; 4-Hydroxyestradiol; 5-Androstenediol; Adenosine triphosphate; Androstenedione; Calcium; Cholesterol; Dehydroepiandrosterone; Estrogen; Estrone; Etonogestrel; Glycoprotein; Inhibition; Inositol 1,4,5-trisphosphate; Magnesium; PIP2(16:0/16:2(9Z,12Z)); Potassium; Pregnenolone; Progesterone; Pyrophosphate; Testosterone; Water

## Reactions among these elements
1. 17-Hydroxyprogesterone => Androstenedione; enzyme: Steroid 17-alpha-hydroxylase/17,20 lyase (CYP17A1)
2. 17a-Hydroxypregnenolone => Dehydroepiandrosterone; enzyme: Steroid 17-alpha-hydroxylase/17,20 lyase (CYP17A1)
3. Adenosine triphosphate => cAMP + Pyrophosphate; enzyme: Guanine nucleotide-binding protein alpha (GNAS), Adenylate cyclase bound to G(s) subunit alpha (ADCY2, GNAS), Adenylate cyclase type 1 (ADCY1), Adenylyl cyclase complex (ADCY1, ADCY2, ADCY3, ADCY5, ADCY6, ADCY7, ADCY8, ADCY9, ADCY4)
4. Adenosine triphosphate => cAMP; enzyme: Guanine nucleotide-binding protein alpha (GNAS)
5. Adenosine triphosphate => cAMP + 2 Phosphate; enzyme: Adenylate cyclase type 1 (ADCY1)

## References
PMID 29126136, PMID 18728840, PMID 9883383, PMID 15063480, PMID 15653466, PMID 16705068, PMID 19116240, PMID 3024157, PMID 3025870, PMID 3500022, PMID 3274893, PMID 2779585, PMID 2139411, PMID 2082186, PMID 9709959, PMID 8075637